# GDF11
Organism: Sus scrofa

Receptors in cell-cell communication lists:
- ACVR1B: listed by ConnectomeDB2025; inferred from the human pair; PMID 12414726
- ACVR1C: listed by ConnectomeDB2025; inferred from the human pair; PMID 16845371
- ACVR2A: listed by ConnectomeDB2025; inferred from the human pair; PMID 12414726, 35643319
- ACVR2B (Activin receptor type-2B): listed by ConnectomeDB2025; inferred from the human pair; PMID 12414726
- TGFBR1 (TGF-beta receptor type-1): listed by ConnectomeDB2025; inferred from the human pair; PMID 16845371